A KEGG organism pathway
Organism: Terrisporobacter glycolicus (Prokaryotes > Bacteria > Clostridia > Terrisporobacter)
Derived from the reference map by orthology, which does not show that the pathway is active here.

## Reaction sequence 1 (genes listed for only part of it)
1) alpha-D-Glucose => alpha-D-Glucose 6-phosphate. ATP + alpha-D-Glucose <=> ADP + alpha-D-Glucose 6-phosphate (R01786, EC 2.7.1.2). Catalysed by glucokinase: L0P85_02790.
2) alpha-D-Glucose 6-phosphate <=> D-Fructose 6-phosphate (R13199, EC 5.3.1.9). Catalysed by glucose-6-phosphate isomerase: L0P85_00885.
3) D-Fructose 6-phosphate => D-Fructose 1,6-bisphosphate. ATP + D-Fructose 6-phosphate <=> ADP + D-Fructose 1,6-bisphosphate (R00756, EC 2.7.1.11). Catalysed by 6-phosphofructokinase 1: pfkA (L0P85_00670).
4) D-Fructose 1,6-bisphosphate <=> Glycerone phosphate + D-Glyceraldehyde 3-phosphate (R01068, EC 4.1.2.13). Catalysed by fructose-bisphosphate aldolase, class II: fba (L0P85_17210).
5) Glycerone phosphate <=> D-Glyceraldehyde 3-phosphate. Reaction R01015. No gene is listed for this step.
6) D-Glyceraldehyde 3-phosphate <=> 3-Phospho-D-glyceroyl phosphate. D-Glyceraldehyde 3-phosphate + Orthophosphate + NAD+ <=> 3-Phospho-D-glyceroyl phosphate + NADH + H+ (R01061, EC 1.2.1.12). Catalysed by glyceraldehyde 3-phosphate dehydrogenase (phosphorylating): gap (L0P85_01235), gap (L0P85_07530).
7) 3-Phospho-D-glyceroyl phosphate <=> 3-Phospho-D-glycerate. ATP + 3-Phospho-D-glycerate <=> ADP + 3-Phospho-D-glyceroyl phosphate (R01512, EC 2.7.2.3). Catalysed by phosphoglycerate kinase: L0P85_01240.
8) 3-Phospho-D-glycerate <=> 2-Phospho-D-glycerate. 2-Phospho-D-glycerate <=> 3-Phospho-D-glycerate (R01518, EC 5.4.2.12). Catalysed by 2,3-bisphosphoglycerate-independent phosphoglycerate mutase: gpmI (L0P85_01250).
9) 2-Phospho-D-glycerate <=> Phosphoenolpyruvate. 2-Phospho-D-glycerate <=> Phosphoenolpyruvate + H2O (R00658, EC 4.2.1.11). Catalysed by enolase 1/2/3: eno (L0P85_01255).
10) Phosphoenolpyruvate => Pyruvate. ATP + Pyruvate <=> ADP + Phosphoenolpyruvate (R00200, EC 2.7.1.40). Catalysed by pyruvate kinase: pyk (L0P85_00675).

## Further reactions
  D-Fructose 1,6-bisphosphate => D-Fructose 6-phosphate. D-Fructose 1,6-bisphosphate + H2O <=> D-Fructose 6-phosphate + Orthophosphate (R00762, EC 3.1.3.11). Catalysed by fructose-1,6-bisphosphatase II: glpX (L0P85_00315); fructose-1,6-bisphosphatase III: L0P85_04455.
  Pyruvate <=> Acetyl-CoA. 2 Reduced ferredoxin + Acetyl-CoA + CO2 + 2 H+ <=> 2 Oxidized ferredoxin + Pyruvate + CoA (R01196, EC 1.2.7.1, 1.2.7.11). Catalysed by 2-oxoglutarate/2-oxoacid ferredoxin oxidoreductase subunit beta: L0P85_17715; pyruvate-ferredoxin/flavodoxin oxidoreductase: nifJ (L0P85_09865).
  Enzyme N6-(dihydrolipoyl)lysine <=> Enzyme N6-(lipoyl)lysine. Enzyme N6-(dihydrolipoyl)lysine + NAD+ <=> Enzyme N6-(lipoyl)lysine + NADH + H+ (R07618, EC 1.8.1.4). Catalysed by dihydrolipoyl dehydrogenase: lpdA (L0P85_16890).
  alpha-D-Glucose <=> beta-D-Glucose (R01602, EC 5.1.3.3). Catalysed by aldose 1-epimerase: L0P85_15195.
  beta-D-Glucose => beta-D-Glucose 6-phosphate. ATP + beta-D-Glucose <=> ADP + beta-D-Glucose 6-phosphate (R01600, EC 2.7.1.2). Catalysed by glucokinase: L0P85_02790.
  alpha-D-Glucose 6-phosphate <=> beta-D-Glucose 6-phosphate (R02739, EC 5.3.1.9). Catalysed by glucose-6-phosphate isomerase: L0P85_00885.
  alpha-D-Glucose 6-phosphate <=> beta-D-Fructose 6-phosphate (R02740, EC 5.3.1.9). Catalysed by glucose-6-phosphate isomerase: L0P85_00885.
  Pyruvate <=> Phosphoenolpyruvate. ATP + Pyruvate + Orthophosphate <=> AMP + Phosphoenolpyruvate + Diphosphate (R00206, EC 2.7.9.1). Catalysed by pyruvate, orthophosphate dikinase: ppdK (L0P85_14435).
  (S)-Lactate <=> Pyruvate. (S)-Lactate + NAD+ <=> Pyruvate + NADH + H+ (R00703, EC 1.1.1.27). Catalysed by L-lactate dehydrogenase: L0P85_15205, L0P85_01695, L0P85_10155.
  Ethanol <=> Acetaldehyde. Ethanol + NAD+ <=> Acetaldehyde + NADH + H+ (R00754, EC 1.1.1.1). Catalysed by acetaldehyde dehydrogenase / alcohol dehydrogenase: adhE (L0P85_13795), adhE (L0P85_13820); alcohol dehydrogenase: L0P85_07440.
  D-Glucose 1-phosphate <=> alpha-D-Glucose 6-phosphate (R00959, EC 5.4.2.2). Catalysed by phosphoglucomutase: L0P85_07490.
  D-Glucose => alpha-D-Glucose 6-phosphate. Protein N(pi)-phospho-L-histidine + D-Glucose <=> Protein histidine + alpha-D-Glucose 6-phosphate (R02738, EC 2.7.1.199). Catalysed by sugar PTS system EIIA component: L0P85_11795.
  Salicin => Salicin 6-phosphate. Protein N(pi)-phospho-L-histidine + Salicin <=> Protein histidine + Salicin 6-phosphate (R04394, EC 2.7.1.-). Catalysed by sugar PTS system EIIA component: L0P85_11795.
  Salicin 6-phosphate => beta-D-Glucose 6-phosphate. Salicin 6-phosphate + H2O <=> Salicyl alcohol + beta-D-Glucose 6-phosphate (R05134, EC 3.2.1.86). Catalysed by 6-phospho-beta-glucosidase: L0P85_05500.
  Arbutin => Arbutin 6-phosphate. Protein N(pi)-phospho-L-histidine + Arbutin <=> Protein histidine + Arbutin 6-phosphate (R05132, EC 2.7.1.-). Catalysed by sugar PTS system EIIA component: L0P85_11795.
  Arbutin 6-phosphate => beta-D-Glucose 6-phosphate. Arbutin 6-phosphate + H2O <=> Hydroquinone + beta-D-Glucose 6-phosphate (R05133, EC 3.2.1.86). Catalysed by 6-phospho-beta-glucosidase: L0P85_05500.

## Compounds on the reference map, across all species
Pyruvate; Acetyl-CoA; D-Glucose; Acetate; Oxaloacetate; Thiamin diphosphate; Phosphoenolpyruvate; Acetaldehyde; D-Fructose 6-phosphate; D-Glucose 1-phosphate; Glycerone phosphate; D-Glyceraldehyde 3-phosphate; (S)-Lactate; 3-Phospho-D-glycerate; beta-D-Glucose; 3-Phospho-D-glyceroyl phosphate; alpha-D-Glucose; D-Fructose 1,6-bisphosphate; Ethanol; 2-Phospho-D-glycerate; alpha-D-Glucose 6-phosphate; 2,3-Bisphospho-D-glycerate; beta-D-Glucose 6-phosphate; Salicin; 2-(alpha-Hydroxyethyl)thiamine diphosphate; Arbutin; Arbutin 6-phosphate; Salicin 6-phosphate; Enzyme N6-(lipoyl)lysine; Enzyme N6-(dihydrolipoyl)lysine; [Dihydrolipoyllysine-residue acetyltransferase] S-acetyldihydrolipoyllysine

The pathway described above: Glycolysis / Gluconeogenesis - Terrisporobacter glycolicus
KEGG pathway tgc00010
Class: Metabolism > Carbohydrate metabolism

Glycolysis is the process of converting glucose into pyruvate and generating small amounts of ATP (energy) and NADH (reducing power). It is a central pathway that produces important precursor metabolites: six-carbon compounds of glucose-6P and fructose-6P and three-carbon compounds of glycerone-P, glyceraldehyde-3P, glycerate-3P, phosphoenolpyruvate, and pyruvate. Acetyl-CoA, another important precursor metabolite, is produced by oxidative decarboxylation of pyruvate. When the enzyme genes of this pathway are examined in completely sequenced genomes, the reaction steps of three-carbon compounds from glycerone-P to pyruvate form a conserved core module, which is found in almost all organisms and which sometimes contains operon structures in bacterial genomes. Gluconeogenesis is a synthesis pathway of glucose from noncarbohydrate precursors. It is essentially a reversal of glycolysis with minor variations of alternative paths.

## Modules complete in this genome
  Pyruvate oxidation, pyruvate => acetyl-CoA (M00307)

## Related pathways
  Citrate cycle (TCA cycle); Pentose phosphate pathway; Starch and sucrose metabolism; Pyruvate metabolism; Propanoate metabolism; Carbon fixation by Calvin cycle
